Organism: Edaphosphingomonas laterariae. Proteins placed by automatic annotation (unreviewed entries).

Sub-pathway: N(2)-acetyl-L-ornithine from L-glutamate
Step 1 of 4: amino-acid N-acetyltransferase (EC 2.3.1.1); glutamate N-acetyltransferase (EC 2.3.1.35). Genes: argJ (SAMN06295912_1113, A0A239G296)
  L-glutamate + acetyl-CoA = N-acetyl-L-glutamate + CoA + H(+) [RHEA:24292]
  N(2)-acetyl-L-ornithine + L-glutamate = N-acetyl-L-glutamate + L-ornithine [RHEA:15349]
Step 2 of 4: acetylglutamate kinase (EC 2.7.2.8). Genes: argB (SAMN06295912_11025, A0A239FSV4)
  N-acetyl-L-glutamate + ATP = N-acetyl-L-glutamyl 5-phosphate + ADP [RHEA:14629]
Step 3 of 4: N-acetyl-gamma-glutamyl-phosphate reductase (EC 1.2.1.38). Genes: argC (SAMN06295912_11563, A0A239H7D1)
  N-acetyl-L-glutamate 5-semialdehyde + phosphate + NADP(+) = N-acetyl-L-glutamyl 5-phosphate + NADPH + H(+) [RHEA:21588]
Step 4 of 4: acetylornithine transaminase (EC 2.6.1.11). Genes: argD (SAMN06295912_103121, A0A239CYX9)
  N(2)-acetyl-L-ornithine + 2-oxoglutarate = N-acetyl-L-glutamate 5-semialdehyde + L-glutamate [RHEA:18049]

Sub-pathway: carbamoyl phosphate from bicarbonate
Step 1 of 1: carbamoyl-phosphate synthase (glutamine-hydrolyzing) (EC 6.3.5.5). Genes: carA (SAMN06295912_10126, A0A239BA83)
  hydrogencarbonate + L-glutamine + 2 ATP + H2O = carbamoyl phosphate + L-glutamate + 2 ADP + phosphate + 2 H(+) [RHEA:18633]
  L-glutamine + H2O = L-glutamate + NH4(+) [RHEA:15889]
Step 1 of 1: carbamoyl-phosphate synthase (glutamine-hydrolyzing) (EC 6.3.5.5); carbamoyl-phosphate synthase (ammonia) (EC 6.3.4.16). Genes: carB (SAMN06295912_10128, A0A239BAE4)
  hydrogencarbonate + L-glutamine + 2 ATP + H2O = carbamoyl phosphate + L-glutamate + 2 ADP + phosphate + 2 H(+) [RHEA:18633]
  hydrogencarbonate + NH4(+) + 2 ATP = carbamoyl phosphate + 2 ADP + phosphate + 2 H(+) [RHEA:18029]

Sub-pathway: L-arginine from L-ornithine and carbamoyl phosphate
Step 2 of 3: argininosuccinate synthase (EC 6.3.4.5). Genes: argG (SAMN06295912_1428, A0A239JY84)
  L-citrulline + L-aspartate + ATP = 2-(N(omega)-L-arginino)succinate + AMP + diphosphate + H(+) [RHEA:10932]
Step 3 of 3: argininosuccinate lyase (EC 4.3.2.1). Genes: argH (SAMN06295912_109109, A0A239FLS0)
  2-(N(omega)-L-arginino)succinate = fumarate + L-arginine [RHEA:24020]

Pathway: L-arginine biosynthesis (amino-acid biosynthesis) in Edaphosphingomonas laterariae.
